A KEGG organism pathway
Organism: Vulpes vulpes (red fox) (Eukaryotes > Animals > Mammals > Carnivora)
The steps and any description are KEGG's general ones. This genome's genes are matched to them by orthology.

Genes
- DHFR (112919725): dihydrofolate reductase isoform X1 [K00287; EC 1.5.1.3]
- 112922441: LOW QUALITY PROTEIN: C-1-tetrahydrofolate synthase, cytoplasmic-like [K00288; EC 1.5.1.5, 3.5.4.9, 6.3.4.3]
- MTHFD1 (112927162): C-1-tetrahydrofolate synthase, cytoplasmic [K00288; EC 1.5.1.5, 3.5.4.9, 6.3.4.3]
- BHMT (112919588): betaine--homocysteine S-methyltransferase 1 [K00544; EC 2.1.1.5]
- BHMT2 (112919735): S-methylmethionine--homocysteine S-methyltransferase BHMT2 isoform X1 [K00547; EC 2.1.1.10]
- MTR (112927378): methionine synthase isoform X1 [K00548; EC 2.1.1.13]
- TYMS (112925742): thymidylate synthase isoform X1 [K00560; EC 2.1.1.45]
- SHMT2 (112922355): serine hydroxymethyltransferase, mitochondrial [K00600; EC 2.1.2.1]
- SHMT1 (112924952): serine hydroxymethyltransferase, cytosolic [K00600; EC 2.1.2.1]
- FPGS (112927912): folylpolyglutamate synthase, mitochondrial isoform X1 [K01930; EC 6.3.2.17]
- MTHFS (112921034): 5-formyltetrahydrofolate cyclo-ligase isoform X1 [K01934; EC 6.3.3.2]
- SLCO1B3 (112917233): solute carrier organic anion transporter family, member 1B [K05043]
- ABCC1 (112923232): multidrug resistance-associated protein 1 [K05665; EC 7.6.2.3]
- ABCC2 (112914771): ATP-binding cassette, subfamily C (CFTR/MRP), member 2 [K05666]
- ABCC3 (112917870): ATP-binding cassette, subfamily C (CFTR/MRP), member 3 [K05667]
- ABCC5 (112926249): ATP-binding cassette, subfamily C (CFTR/MRP), member 5 [K05668]
- ABCC4 (112923780): ATP-binding cassette, subfamily C (CFTR/MRP), member 4 [K05673]
- ABCG2 (112919658): ATP-binding cassette sub-family G member 2 [K05681]
- SLC22A6 (112924346): MFS transporter, OCT family, solute carrier family 22 (organic anion transporter), member 6 [K08203]
- SLC22A8 (112924345): MFS transporter, OCT family, solute carrier family 22 (organic anion transporter), member 8 [K08205]
- IZUMO1R (112915832): sperm-egg fusion protein Juno [K13649]
- FOLR2 (112928688): folate receptor beta [K13649]
- FOLR1 (112928755): LOW QUALITY PROTEIN: folate receptor alpha-like [K13649]
- SLCO2B1 (112928641): solute carrier organic anion transporter family, member 2B [K14352]
- FOLH1 (112915749): glutamate carboxypeptidase 2 isoform X1 [K14592; EC 3.4.17.21]
- SLC19A1 (112909538): solute carrier family 19 (folate transporter), member 1 [K14609]
- SLC46A1 (112933156): MFS transporter, PCFT/HCP family, solute carrier family 46 (folate transporter), member 1 [K14613]
- MTHFR (112929750): methylenetetrahydrofolate reductase isoform X1 [K25004; EC 1.5.1.53]

This pathway is Folate transport and metabolism - Vulpes vulpes (red fox).
KEGG pathway vvp04981
Class: Organismal Systems > Digestive system
